Organism: Medicago truncatula
Source: MapMan bin assignment (PLAZA 5.0)

Genes assigned to this bin (2):
- Medtr8g016300
- Medtr8g099150

MapMan bin: Protein biosynthesis > organelle machinery > mitochondrial ribosome > large ribosomal subunit proteome > component mtRPL30
Identifier: 17.7.1.1.27
Parent bin: Protein biosynthesis > organelle machinery > mitochondrial ribosome > large ribosomal subunit proteome
